Organism: Flavobacterium hydrophilum. Proteins placed by automatic annotation (unreviewed entries).

Sub-pathway: acetyl-CoA from acetate
Step 1 of 2: acetate kinase (EC 2.7.2.1). Genes: ackA (DMB68_08460, A0A2V4CNE9)
  acetate + ATP = acetyl phosphate + ADP [RHEA:11352]
Step 2 of 2: phosphate acetyltransferase (EC 2.3.1.8). Genes: DMB68_08465 (A0A2V4C7W8)
  acetyl-CoA + phosphate = acetyl phosphate + CoA [RHEA:19521]

Pathway: acetyl-CoA biosynthesis (metabolic intermediate biosynthesis) in Flavobacterium hydrophilum.
